Fatty Acid Metabolism in Desulfatiglans anilini DSM 4660
Subsystem of EMBL GEMs Desulfatiglans anilini DSM 4660, a genome-scale metabolic model of Desulfatiglans anilini DSM 4660. It holds 3 reactions.
The model file names no subsystems; reactions are grouped by the subsystem or pathway that their identifiers have in BiGG, VMH, KEGG or MetaCyc, so a group may be only a fragment of its pathway.

1. FAO10
   ATP + 9 Coenzyme A + 7 Flavin adenine dinucleotide oxidized + 8 H2O + 8 Nicotinamide adenine dinucleotide + Octadecenoate (n-C18:1) => 9 Acetyl-CoA + AMP + 7 Flavin adenine dinucleotide reduced + 8 H+ + 8 Nicotinamide adenine dinucleotide - reduced + Diphosphate  (cytosol)

2. Fatty acid oxidation (n-C16:0) (FAO2)
   ATP + 8 Coenzyme A + 7 Flavin adenine dinucleotide oxidized + 7 H2O + Hexadecanoate (n-C16:0) + 7 Nicotinamide adenine dinucleotide => 8 Acetyl-CoA + AMP + 7 Flavin adenine dinucleotide reduced + 7 H+ + 7 Nicotinamide adenine dinucleotide - reduced + Diphosphate  (cytosol)

3. FAS200
   3 H+ + Malonyl-CoA + 2 Nicotinamide adenine dinucleotide phosphate - reduced + Octadecanoate (n-C18:0) => CO2 + Coenzyme A + H2O + 2 Nicotinamide adenine dinucleotide phosphate + Arachidic acid  (cytosol)